Organism: Rattus norvegicus (translated from human by orthology)

Regulation collected from pathway and interaction resources:
1. Prkca activates [this gene product] [BEL-Large-Corpus, HPRD, NetworKIN, PhosphoNetworks, PhosphoSite, SIGNOR, iPTMnet, phosphoELM; PMID 15035643, 17570479, 9804763, 15212693, 34264265]
2. Prkcd activates [this gene product] [HPRD, HPRD-phos, PhosphoPoint, PhosphoSite, SIGNOR, iPTMnet, phosphoELM; PMID 9804763, 15035643]
3. Spi1 acts on [this gene product] [SPIKE; PMID 12036891]
4. Signalling regulators without a cited paper, each activates [this gene product]: A0A8I5Y5L2, Vcam1 [Wang]
5. Signalling regulators without a cited paper, each acts on [this gene product]: Prkcb, Prkce, Prkcg [HPRD, PhosphoSite, phosphoELM]
6. Foxp3 regulates transcription of [this gene product] [HTRIdb; PMID 20554955]
7. Spi1 induces transcription of [this gene product] [ARACNe-GTEx, DoRothEA-A, ENCODE-proximal, GEREDB, PAZAR, RegNetwork, TFactS, TRED, DoRothEA confidence A; PMID 12036891]
8. Binding partners, no direction known: Cyba [HPRD, SPIKE, Wang; PMID 11893732, 17803994]; Cybb [HPRD, Wang; PMID 11893732]; Ncf1 [BioGRID, HINT, HPRD, LMPID, Lit-BM-17, Wang; PMID 11258927, 11796733, 15657040, 9083043, 11893732, 9121467]; Ncf2 [DIP, HINT, HPRD, InnateDB, IntAct, Lit-BM-17, MPPI, SPIKE, Wang; PMID 9490029, 10486263, 10672014, 11483497, 11796733, 11893732, 12813044, 12887891, 16297854, 16782902, 8760383, 9064349, 9083043, 17145710]; Xrcc6 [HPRD, Lit-BM-17; PMID 9914162]

Target: Ncf4
Identifier: A0A8I5ZNF3